# PGSC0003DMG400000008 targets (part 1 of 6)

Organism: Solanum tuberosum
Source: PlantRegMap
Method: promoter scan with the factor's binding motif, no further support

Genes with the motif in their promoter (7615):
ACO2 ARD BBX29 BEL5 CER6 CHS1A DXS1 EFTS EIF5A3 ERS F3'H F3H FLS GA2OX1 HRBP1 LSM4 MADS16 MLO NR3 PCM8 PDHE1-A PDR2 PGSC0003DMG400000001 PGSC0003DMG400000008 PGSC0003DMG400000023
PGSC0003DMG400000025 PGSC0003DMG400000031 PGSC0003DMG400000038 PGSC0003DMG400000043 PGSC0003DMG400000050 PGSC0003DMG400000060 PGSC0003DMG400000067 PGSC0003DMG400000072 PGSC0003DMG400000081 PGSC0003DMG400000086 PGSC0003DMG400000090 PGSC0003DMG400000096 PGSC0003DMG400000119 PGSC0003DMG400000122 PGSC0003DMG400000125 PGSC0003DMG400000132 PGSC0003DMG400000145 PGSC0003DMG400000147 PGSC0003DMG400000156 PGSC0003DMG400000162 PGSC0003DMG400000172 PGSC0003DMG400000178 PGSC0003DMG400000181 PGSC0003DMG400000187 PGSC0003DMG400000191
PGSC0003DMG400000192 PGSC0003DMG400000194 PGSC0003DMG400000199 PGSC0003DMG400000202 PGSC0003DMG400000204 PGSC0003DMG400000207 PGSC0003DMG400000211 PGSC0003DMG400000213 PGSC0003DMG400000221 PGSC0003DMG400000229 PGSC0003DMG400000231 PGSC0003DMG400000232 PGSC0003DMG400000233 PGSC0003DMG400000235 PGSC0003DMG400000236 PGSC0003DMG400000237 PGSC0003DMG400000239 PGSC0003DMG400000244 PGSC0003DMG400000246 PGSC0003DMG400000276 PGSC0003DMG400000277 PGSC0003DMG400000278 PGSC0003DMG400000290 PGSC0003DMG400000295 PGSC0003DMG400000301
PGSC0003DMG400000304 PGSC0003DMG400000312 PGSC0003DMG400000313 PGSC0003DMG400000315 PGSC0003DMG400000325 PGSC0003DMG400000330 PGSC0003DMG400000331 PGSC0003DMG400000333 PGSC0003DMG400000334 PGSC0003DMG400000336 PGSC0003DMG400000339 PGSC0003DMG400000341 PGSC0003DMG400000343 PGSC0003DMG400000349 PGSC0003DMG400000352 PGSC0003DMG400000357 PGSC0003DMG400000359 PGSC0003DMG400000363 PGSC0003DMG400000365 PGSC0003DMG400000370 PGSC0003DMG400000371 PGSC0003DMG400000374 PGSC0003DMG400000377 PGSC0003DMG400000379 PGSC0003DMG400000384
PGSC0003DMG400000395 PGSC0003DMG400000396 PGSC0003DMG400000397 PGSC0003DMG400000399 PGSC0003DMG400000404 PGSC0003DMG400000411 PGSC0003DMG400000414 PGSC0003DMG400000415 PGSC0003DMG400000416 PGSC0003DMG400000418 PGSC0003DMG400000420 PGSC0003DMG400000421 PGSC0003DMG400000429 PGSC0003DMG400000431 PGSC0003DMG400000434 PGSC0003DMG400000435 PGSC0003DMG400000439 PGSC0003DMG400000443 PGSC0003DMG400000454 PGSC0003DMG400000455 PGSC0003DMG400000456 PGSC0003DMG400000459 PGSC0003DMG400000460 PGSC0003DMG400000462 PGSC0003DMG400000470
PGSC0003DMG400000477 PGSC0003DMG400000478 PGSC0003DMG400000481 PGSC0003DMG400000484 PGSC0003DMG400000487 PGSC0003DMG400000488 PGSC0003DMG400000489 PGSC0003DMG400000491 PGSC0003DMG400000499 PGSC0003DMG400000518 PGSC0003DMG400000529 PGSC0003DMG400000530 PGSC0003DMG400000536 PGSC0003DMG400000541 PGSC0003DMG400000548 PGSC0003DMG400000562 PGSC0003DMG400000571 PGSC0003DMG400000574 PGSC0003DMG400000580 PGSC0003DMG400000595 PGSC0003DMG400000596 PGSC0003DMG400000602 PGSC0003DMG400000616 PGSC0003DMG400000623 PGSC0003DMG400000625
PGSC0003DMG400000627 PGSC0003DMG400000638 PGSC0003DMG400000643 PGSC0003DMG400000652 PGSC0003DMG400000654 PGSC0003DMG400000655 PGSC0003DMG400000661 PGSC0003DMG400000663 PGSC0003DMG400000665 PGSC0003DMG400000670 PGSC0003DMG400000671 PGSC0003DMG400000672 PGSC0003DMG400000682 PGSC0003DMG400000697 PGSC0003DMG400000704 PGSC0003DMG400000708 PGSC0003DMG400000710 PGSC0003DMG400000714 PGSC0003DMG400000715 PGSC0003DMG400000716 PGSC0003DMG400000734 PGSC0003DMG400000740 PGSC0003DMG400000752 PGSC0003DMG400000754 PGSC0003DMG400000755
PGSC0003DMG400000761 PGSC0003DMG400000771 PGSC0003DMG400000774 PGSC0003DMG400000776 PGSC0003DMG400000779 PGSC0003DMG400000781 PGSC0003DMG400000786 PGSC0003DMG400000789 PGSC0003DMG400000791 PGSC0003DMG400000799 PGSC0003DMG400000802 PGSC0003DMG400000806 PGSC0003DMG400000810 PGSC0003DMG400000821 PGSC0003DMG400000832 PGSC0003DMG400000847 PGSC0003DMG400000854 PGSC0003DMG400000865 PGSC0003DMG400000874 PGSC0003DMG400000881 PGSC0003DMG400000896 PGSC0003DMG400000898 PGSC0003DMG400000901 PGSC0003DMG400000905 PGSC0003DMG400000907
PGSC0003DMG400000910 PGSC0003DMG400000912 PGSC0003DMG400000918 PGSC0003DMG400000919 PGSC0003DMG400000924 PGSC0003DMG400000930 PGSC0003DMG400000935 PGSC0003DMG400000937 PGSC0003DMG400000941 PGSC0003DMG400000949 PGSC0003DMG400000954 PGSC0003DMG400000960 PGSC0003DMG400000978 PGSC0003DMG400000987 PGSC0003DMG400000994 PGSC0003DMG400001003 PGSC0003DMG400001017 PGSC0003DMG400001026 PGSC0003DMG400001053 PGSC0003DMG400001055 PGSC0003DMG400001060 PGSC0003DMG400001066 PGSC0003DMG400001067 PGSC0003DMG400001069 PGSC0003DMG400001070
PGSC0003DMG400001077 PGSC0003DMG400001079 PGSC0003DMG400001080 PGSC0003DMG400001082 PGSC0003DMG400001084 PGSC0003DMG400001106 PGSC0003DMG400001107 PGSC0003DMG400001111 PGSC0003DMG400001114 PGSC0003DMG400001130 PGSC0003DMG400001143 PGSC0003DMG400001145 PGSC0003DMG400001155 PGSC0003DMG400001158 PGSC0003DMG400001165 PGSC0003DMG400001172 PGSC0003DMG400001182 PGSC0003DMG400001184 PGSC0003DMG400001194 PGSC0003DMG400001223 PGSC0003DMG400001233 PGSC0003DMG400001247 PGSC0003DMG400001271 PGSC0003DMG400001272 PGSC0003DMG400001292
PGSC0003DMG400001295 PGSC0003DMG400001298 PGSC0003DMG400001299 PGSC0003DMG400001306 PGSC0003DMG400001310 PGSC0003DMG400001315 PGSC0003DMG400001320 PGSC0003DMG400001325 PGSC0003DMG400001327 PGSC0003DMG400001339 PGSC0003DMG400001342 PGSC0003DMG400001343 PGSC0003DMG400001349 PGSC0003DMG400001351 PGSC0003DMG400001353 PGSC0003DMG400001358 PGSC0003DMG400001365 PGSC0003DMG400001370 PGSC0003DMG400001376 PGSC0003DMG400001389 PGSC0003DMG400001418 PGSC0003DMG400001419 PGSC0003DMG400001424 PGSC0003DMG400001433 PGSC0003DMG400001434
PGSC0003DMG400001438 PGSC0003DMG400001442 PGSC0003DMG400001444 PGSC0003DMG400001445 PGSC0003DMG400001450 PGSC0003DMG400001453 PGSC0003DMG400001454 PGSC0003DMG400001460 PGSC0003DMG400001465 PGSC0003DMG400001473 PGSC0003DMG400001478 PGSC0003DMG400001496 PGSC0003DMG400001506 PGSC0003DMG400001525 PGSC0003DMG400001532 PGSC0003DMG400001553 PGSC0003DMG400001584 PGSC0003DMG400001589 PGSC0003DMG400001591 PGSC0003DMG400001594 PGSC0003DMG400001595 PGSC0003DMG400001596 PGSC0003DMG400001598 PGSC0003DMG400001599 PGSC0003DMG400001600
PGSC0003DMG400001603 PGSC0003DMG400001606 PGSC0003DMG400001607 PGSC0003DMG400001615 PGSC0003DMG400001616 PGSC0003DMG400001618 PGSC0003DMG400001621 PGSC0003DMG400001623 PGSC0003DMG400001624 PGSC0003DMG400001628 PGSC0003DMG400001632 PGSC0003DMG400001636 PGSC0003DMG400001642 PGSC0003DMG400001652 PGSC0003DMG400001658 PGSC0003DMG400001659 PGSC0003DMG400001661 PGSC0003DMG400001662 PGSC0003DMG400001689 PGSC0003DMG400001692 PGSC0003DMG400001694 PGSC0003DMG400001695 PGSC0003DMG400001696 PGSC0003DMG400001697 PGSC0003DMG400001713
PGSC0003DMG400001714 PGSC0003DMG400001718 PGSC0003DMG400001721 PGSC0003DMG400001728 PGSC0003DMG400001732 PGSC0003DMG400001737 PGSC0003DMG400001742 PGSC0003DMG400001747 PGSC0003DMG400001754 PGSC0003DMG400001765 PGSC0003DMG400001766 PGSC0003DMG400001769 PGSC0003DMG400001772 PGSC0003DMG400001773 PGSC0003DMG400001776 PGSC0003DMG400001777 PGSC0003DMG400001783 PGSC0003DMG400001785 PGSC0003DMG400001791 PGSC0003DMG400001794 PGSC0003DMG400001797 PGSC0003DMG400001800 PGSC0003DMG400001802 PGSC0003DMG400001809 PGSC0003DMG400001816
PGSC0003DMG400001819 PGSC0003DMG400001822 PGSC0003DMG400001823 PGSC0003DMG400001833 PGSC0003DMG400001841 PGSC0003DMG400001842 PGSC0003DMG400001845 PGSC0003DMG400001848 PGSC0003DMG400001851 PGSC0003DMG400001854 PGSC0003DMG400001858 PGSC0003DMG400001865 PGSC0003DMG400001866 PGSC0003DMG400001885 PGSC0003DMG400001896 PGSC0003DMG400001897 PGSC0003DMG400001948 PGSC0003DMG400001972 PGSC0003DMG400001985 PGSC0003DMG400001992 PGSC0003DMG400001999 PGSC0003DMG400002001 PGSC0003DMG400002020 PGSC0003DMG400002023 PGSC0003DMG400002036
PGSC0003DMG400002037 PGSC0003DMG400002044 PGSC0003DMG400002047 PGSC0003DMG400002052 PGSC0003DMG400002054 PGSC0003DMG400002055 PGSC0003DMG400002069 PGSC0003DMG400002076 PGSC0003DMG400002078 PGSC0003DMG400002079 PGSC0003DMG400002083 PGSC0003DMG400002084 PGSC0003DMG400002086 PGSC0003DMG400002098 PGSC0003DMG400002101 PGSC0003DMG400002129 PGSC0003DMG400002134 PGSC0003DMG400002136 PGSC0003DMG400002138 PGSC0003DMG400002143 PGSC0003DMG400002144 PGSC0003DMG400002150 PGSC0003DMG400002152 PGSC0003DMG400002154 PGSC0003DMG400002169
PGSC0003DMG400002172 PGSC0003DMG400002184 PGSC0003DMG400002196 PGSC0003DMG400002199 PGSC0003DMG400002205 PGSC0003DMG400002213 PGSC0003DMG400002216 PGSC0003DMG400002217 PGSC0003DMG400002220 PGSC0003DMG400002231 PGSC0003DMG400002233 PGSC0003DMG400002236 PGSC0003DMG400002237 PGSC0003DMG400002247 PGSC0003DMG400002249 PGSC0003DMG400002250 PGSC0003DMG400002253 PGSC0003DMG400002255 PGSC0003DMG400002307 PGSC0003DMG400002318 PGSC0003DMG400002320 PGSC0003DMG400002324 PGSC0003DMG400002350 PGSC0003DMG400002357 PGSC0003DMG400002374
PGSC0003DMG400002387 PGSC0003DMG400002390 PGSC0003DMG400002394 PGSC0003DMG400002396 PGSC0003DMG400002408 PGSC0003DMG400002427 PGSC0003DMG400002482 PGSC0003DMG400002484 PGSC0003DMG400002485 PGSC0003DMG400002487 PGSC0003DMG400002489 PGSC0003DMG400002490 PGSC0003DMG400002499 PGSC0003DMG400002504 PGSC0003DMG400002508 PGSC0003DMG400002512 PGSC0003DMG400002515 PGSC0003DMG400002523 PGSC0003DMG400002525 PGSC0003DMG400002527 PGSC0003DMG400002537 PGSC0003DMG400002539 PGSC0003DMG400002541 PGSC0003DMG400002544 PGSC0003DMG400002546
PGSC0003DMG400002554 PGSC0003DMG400002560 PGSC0003DMG400002561 PGSC0003DMG400002562 PGSC0003DMG400002563 PGSC0003DMG400002567 PGSC0003DMG400002572 PGSC0003DMG400002577 PGSC0003DMG400002578 PGSC0003DMG400002579 PGSC0003DMG400002590 PGSC0003DMG400002592 PGSC0003DMG400002593 PGSC0003DMG400002596 PGSC0003DMG400002601 PGSC0003DMG400002605 PGSC0003DMG400002607 PGSC0003DMG400002612 PGSC0003DMG400002614 PGSC0003DMG400002618 PGSC0003DMG400002619 PGSC0003DMG400002627 PGSC0003DMG400002630 PGSC0003DMG400002631 PGSC0003DMG400002637
PGSC0003DMG400002638 PGSC0003DMG400002643 PGSC0003DMG400002650 PGSC0003DMG400002655 PGSC0003DMG400002658 PGSC0003DMG400002668 PGSC0003DMG400002670 PGSC0003DMG400002672 PGSC0003DMG400002678 PGSC0003DMG400002681 PGSC0003DMG400002682 PGSC0003DMG400002695 PGSC0003DMG400002697 PGSC0003DMG400002699 PGSC0003DMG400002706 PGSC0003DMG400002707 PGSC0003DMG400002709 PGSC0003DMG400002711 PGSC0003DMG400002716 PGSC0003DMG400002717 PGSC0003DMG400002719 PGSC0003DMG400002723 PGSC0003DMG400002730 PGSC0003DMG400002731 PGSC0003DMG400002741
PGSC0003DMG400002748 PGSC0003DMG400002749 PGSC0003DMG400002751 PGSC0003DMG400002752 PGSC0003DMG400002755 PGSC0003DMG400002756 PGSC0003DMG400002759 PGSC0003DMG400002763 PGSC0003DMG400002765 PGSC0003DMG400002769 PGSC0003DMG400002772 PGSC0003DMG400002774 PGSC0003DMG400002786 PGSC0003DMG400002787 PGSC0003DMG400002790 PGSC0003DMG400002792 PGSC0003DMG400002807 PGSC0003DMG400002816 PGSC0003DMG400002817 PGSC0003DMG400002821 PGSC0003DMG400002823 PGSC0003DMG400002826 PGSC0003DMG400002827 PGSC0003DMG400002832 PGSC0003DMG400002834
PGSC0003DMG400002842 PGSC0003DMG400002849 PGSC0003DMG400002853 PGSC0003DMG400002856 PGSC0003DMG400002860 PGSC0003DMG400002873 PGSC0003DMG400002877 PGSC0003DMG400002885 PGSC0003DMG400002889 PGSC0003DMG400002893 PGSC0003DMG400002898 PGSC0003DMG400002899 PGSC0003DMG400002900 PGSC0003DMG400002903 PGSC0003DMG400002904 PGSC0003DMG400002906 PGSC0003DMG400002913 PGSC0003DMG400002918 PGSC0003DMG400002929 PGSC0003DMG400002930 PGSC0003DMG400002936 PGSC0003DMG400002943 PGSC0003DMG400002946 PGSC0003DMG400002951 PGSC0003DMG400002963
PGSC0003DMG400002967 PGSC0003DMG400002983 PGSC0003DMG400002987 PGSC0003DMG400002991 PGSC0003DMG400002994 PGSC0003DMG400002995 PGSC0003DMG400002998 PGSC0003DMG400003000 PGSC0003DMG400003002 PGSC0003DMG400003003 PGSC0003DMG400003009 PGSC0003DMG400003032 PGSC0003DMG400003036 PGSC0003DMG400003039 PGSC0003DMG400003040 PGSC0003DMG400003041 PGSC0003DMG400003042 PGSC0003DMG400003043 PGSC0003DMG400003044 PGSC0003DMG400003045 PGSC0003DMG400003063 PGSC0003DMG400003069 PGSC0003DMG400003072 PGSC0003DMG400003076 PGSC0003DMG400003078
PGSC0003DMG400003081 PGSC0003DMG400003082 PGSC0003DMG400003087 PGSC0003DMG400003088 PGSC0003DMG400003109 PGSC0003DMG400003115 PGSC0003DMG400003121 PGSC0003DMG400003135 PGSC0003DMG400003139 PGSC0003DMG400003144 PGSC0003DMG400003147 PGSC0003DMG400003155 PGSC0003DMG400003159 PGSC0003DMG400003163 PGSC0003DMG400003168 PGSC0003DMG400003174 PGSC0003DMG400003186 PGSC0003DMG400003189 PGSC0003DMG400003191 PGSC0003DMG400003194 PGSC0003DMG400003196 PGSC0003DMG400003198 PGSC0003DMG400003212 PGSC0003DMG400003214 PGSC0003DMG400003216
PGSC0003DMG400003225 PGSC0003DMG400003226 PGSC0003DMG400003240 PGSC0003DMG400003243 PGSC0003DMG400003248 PGSC0003DMG400003250 PGSC0003DMG400003266 PGSC0003DMG400003293 PGSC0003DMG400003296 PGSC0003DMG400003305 PGSC0003DMG400003306 PGSC0003DMG400003309 PGSC0003DMG400003310 PGSC0003DMG400003313 PGSC0003DMG400003315 PGSC0003DMG400003320 PGSC0003DMG400003321 PGSC0003DMG400003325 PGSC0003DMG400003329 PGSC0003DMG400003331 PGSC0003DMG400003334 PGSC0003DMG400003339 PGSC0003DMG400003342 PGSC0003DMG400003343 PGSC0003DMG400003346
PGSC0003DMG400003355 PGSC0003DMG400003362 PGSC0003DMG400003365 PGSC0003DMG400003366 PGSC0003DMG400003384 PGSC0003DMG400003393 PGSC0003DMG400003423 PGSC0003DMG400003434 PGSC0003DMG400003450 PGSC0003DMG400003454 PGSC0003DMG400003474 PGSC0003DMG400003477 PGSC0003DMG400003478 PGSC0003DMG400003483 PGSC0003DMG400003515 PGSC0003DMG400003518 PGSC0003DMG400003521 PGSC0003DMG400003523 PGSC0003DMG400003524 PGSC0003DMG400003527 PGSC0003DMG400003531 PGSC0003DMG400003535 PGSC0003DMG400003550 PGSC0003DMG400003556 PGSC0003DMG400003558
PGSC0003DMG400003562 PGSC0003DMG400003572 PGSC0003DMG400003576 PGSC0003DMG400003580 PGSC0003DMG400003602 PGSC0003DMG400003603 PGSC0003DMG400003611 PGSC0003DMG400003642 PGSC0003DMG400003653 PGSC0003DMG400003662 PGSC0003DMG400003694 PGSC0003DMG400003706 PGSC0003DMG400003707 PGSC0003DMG400003708 PGSC0003DMG400003712 PGSC0003DMG400003721 PGSC0003DMG400003722 PGSC0003DMG400003723 PGSC0003DMG400003734 PGSC0003DMG400003740 PGSC0003DMG400003741 PGSC0003DMG400003743 PGSC0003DMG400003746 PGSC0003DMG400003747 PGSC0003DMG400003750
PGSC0003DMG400003753 PGSC0003DMG400003757 PGSC0003DMG400003764 PGSC0003DMG400003766 PGSC0003DMG400003771 PGSC0003DMG400003773 PGSC0003DMG400003776 PGSC0003DMG400003778 PGSC0003DMG400003787 PGSC0003DMG400003788 PGSC0003DMG400003790 PGSC0003DMG400003792 PGSC0003DMG400003800 PGSC0003DMG400003807 PGSC0003DMG400003813 PGSC0003DMG400003816 PGSC0003DMG400003820 PGSC0003DMG400003823 PGSC0003DMG400003826 PGSC0003DMG400003834 PGSC0003DMG400003837 PGSC0003DMG400003839 PGSC0003DMG400003842 PGSC0003DMG400003844 PGSC0003DMG400003845
PGSC0003DMG400003851 PGSC0003DMG400003861 PGSC0003DMG400003862 PGSC0003DMG400003880 PGSC0003DMG400003884 PGSC0003DMG400003891 PGSC0003DMG400003897 PGSC0003DMG400003902 PGSC0003DMG400003921 PGSC0003DMG400003924 PGSC0003DMG400003925 PGSC0003DMG400003927 PGSC0003DMG400003928 PGSC0003DMG400003929 PGSC0003DMG400003931 PGSC0003DMG400003944 PGSC0003DMG400003946 PGSC0003DMG400003949 PGSC0003DMG400003957 PGSC0003DMG400003958 PGSC0003DMG400003967 PGSC0003DMG400003974 PGSC0003DMG400003976 PGSC0003DMG400003981 PGSC0003DMG400003984
PGSC0003DMG400003988 PGSC0003DMG400003996 PGSC0003DMG400003999 PGSC0003DMG400004012 PGSC0003DMG400004037 PGSC0003DMG400004041 PGSC0003DMG400004042 PGSC0003DMG400004044 PGSC0003DMG400004046 PGSC0003DMG400004052 PGSC0003DMG400004054 PGSC0003DMG400004061 PGSC0003DMG400004065 PGSC0003DMG400004070 PGSC0003DMG400004074 PGSC0003DMG400004078 PGSC0003DMG400004081 PGSC0003DMG400004086 PGSC0003DMG400004088 PGSC0003DMG400004090 PGSC0003DMG400004093 PGSC0003DMG400004096 PGSC0003DMG400004108 PGSC0003DMG400004114 PGSC0003DMG400004115
PGSC0003DMG400004116 PGSC0003DMG400004119 PGSC0003DMG400004122 PGSC0003DMG400004124 PGSC0003DMG400004126 PGSC0003DMG400004127 PGSC0003DMG400004129 PGSC0003DMG400004133 PGSC0003DMG400004134 PGSC0003DMG400004137 PGSC0003DMG400004146 PGSC0003DMG400004150 PGSC0003DMG400004161 PGSC0003DMG400004162 PGSC0003DMG400004170 PGSC0003DMG400004177 PGSC0003DMG400004191 PGSC0003DMG400004195 PGSC0003DMG400004201 PGSC0003DMG400004205 PGSC0003DMG400004209 PGSC0003DMG400004213 PGSC0003DMG400004225 PGSC0003DMG400004243 PGSC0003DMG400004253
PGSC0003DMG400004256 PGSC0003DMG400004260 PGSC0003DMG400004271 PGSC0003DMG400004272 PGSC0003DMG400004276 PGSC0003DMG400004277 PGSC0003DMG400004283 PGSC0003DMG400004285 PGSC0003DMG400004299 PGSC0003DMG400004301 PGSC0003DMG400004303 PGSC0003DMG400004306 PGSC0003DMG400004314 PGSC0003DMG400004316 PGSC0003DMG400004317 PGSC0003DMG400004318 PGSC0003DMG400004319 PGSC0003DMG400004323 PGSC0003DMG400004328 PGSC0003DMG400004374 PGSC0003DMG400004377 PGSC0003DMG400004391 PGSC0003DMG400004412 PGSC0003DMG400004413 PGSC0003DMG400004415
PGSC0003DMG400004428 PGSC0003DMG400004429 PGSC0003DMG400004444 PGSC0003DMG400004445 PGSC0003DMG400004446 PGSC0003DMG400004448 PGSC0003DMG400004449 PGSC0003DMG400004454 PGSC0003DMG400004455 PGSC0003DMG400004458 PGSC0003DMG400004483 PGSC0003DMG400004498 PGSC0003DMG400004501 PGSC0003DMG400004517 PGSC0003DMG400004526 PGSC0003DMG400004529 PGSC0003DMG400004537 PGSC0003DMG400004549 PGSC0003DMG400004554 PGSC0003DMG400004571 PGSC0003DMG400004572 PGSC0003DMG400004594 PGSC0003DMG400004596 PGSC0003DMG400004600 PGSC0003DMG400004604
PGSC0003DMG400004607 PGSC0003DMG400004612 PGSC0003DMG400004614 PGSC0003DMG400004624 PGSC0003DMG400004626 PGSC0003DMG400004634 PGSC0003DMG400004638 PGSC0003DMG400004653 PGSC0003DMG400004655 PGSC0003DMG400004658 PGSC0003DMG400004659 PGSC0003DMG400004660 PGSC0003DMG400004661 PGSC0003DMG400004663 PGSC0003DMG400004667 PGSC0003DMG400004668 PGSC0003DMG400004675 PGSC0003DMG400004682 PGSC0003DMG400004690 PGSC0003DMG400004695 PGSC0003DMG400004696 PGSC0003DMG400004704 PGSC0003DMG400004705 PGSC0003DMG400004714 PGSC0003DMG400004718
PGSC0003DMG400004725 PGSC0003DMG400004736 PGSC0003DMG400004738 PGSC0003DMG400004741 PGSC0003DMG400004742 PGSC0003DMG400004743 PGSC0003DMG400004744 PGSC0003DMG400004746 PGSC0003DMG400004752 PGSC0003DMG400004762 PGSC0003DMG400004763 PGSC0003DMG400004771 PGSC0003DMG400004775 PGSC0003DMG400004778 PGSC0003DMG400004780 PGSC0003DMG400004785 PGSC0003DMG400004788 PGSC0003DMG400004790 PGSC0003DMG400004792 PGSC0003DMG400004793 PGSC0003DMG400004801 PGSC0003DMG400004833 PGSC0003DMG400004841 PGSC0003DMG400004851 PGSC0003DMG400004854
PGSC0003DMG400004861 PGSC0003DMG400004865 PGSC0003DMG400004881 PGSC0003DMG400004887 PGSC0003DMG400004893 PGSC0003DMG400004899 PGSC0003DMG400004900 PGSC0003DMG400004904 PGSC0003DMG400004908 PGSC0003DMG400004909 PGSC0003DMG400004911 PGSC0003DMG400004919 PGSC0003DMG400004921 PGSC0003DMG400004925 PGSC0003DMG400004937 PGSC0003DMG400004940 PGSC0003DMG400004945 PGSC0003DMG400004954 PGSC0003DMG400004960 PGSC0003DMG400004965 PGSC0003DMG400004967 PGSC0003DMG400004970 PGSC0003DMG400004977 PGSC0003DMG400004981 PGSC0003DMG400004989
PGSC0003DMG400004990 PGSC0003DMG400005002 PGSC0003DMG400005007 PGSC0003DMG400005012 PGSC0003DMG400005026 PGSC0003DMG400005029 PGSC0003DMG400005033 PGSC0003DMG400005035 PGSC0003DMG400005037 PGSC0003DMG400005040 PGSC0003DMG400005049 PGSC0003DMG400005050 PGSC0003DMG400005051 PGSC0003DMG400005058 PGSC0003DMG400005059 PGSC0003DMG400005082 PGSC0003DMG400005102 PGSC0003DMG400005104 PGSC0003DMG400005116 PGSC0003DMG400005124 PGSC0003DMG400005125 PGSC0003DMG400005129 PGSC0003DMG400005130 PGSC0003DMG400005140 PGSC0003DMG400005144
PGSC0003DMG400005145 PGSC0003DMG400005161 PGSC0003DMG400005172 PGSC0003DMG400005179 PGSC0003DMG400005192 PGSC0003DMG400005196 PGSC0003DMG400005197 PGSC0003DMG400005205 PGSC0003DMG400005208 PGSC0003DMG400005211 PGSC0003DMG400005212 PGSC0003DMG400005245 PGSC0003DMG400005253 PGSC0003DMG400005276 PGSC0003DMG400005299 PGSC0003DMG400005301 PGSC0003DMG400005305 PGSC0003DMG400005322 PGSC0003DMG400005324 PGSC0003DMG400005325 PGSC0003DMG400005331 PGSC0003DMG400005333 PGSC0003DMG400005341 PGSC0003DMG400005343 PGSC0003DMG400005344
PGSC0003DMG400005345 PGSC0003DMG400005347 PGSC0003DMG400005352 PGSC0003DMG400005358 PGSC0003DMG400005386 PGSC0003DMG400005391 PGSC0003DMG400005395 PGSC0003DMG400005401 PGSC0003DMG400005402 PGSC0003DMG400005407 PGSC0003DMG400005408 PGSC0003DMG400005410 PGSC0003DMG400005415 PGSC0003DMG400005423 PGSC0003DMG400005465 PGSC0003DMG400005470 PGSC0003DMG400005486 PGSC0003DMG400005488 PGSC0003DMG400005489 PGSC0003DMG400005492 PGSC0003DMG400005501 PGSC0003DMG400005515 PGSC0003DMG400005560 PGSC0003DMG400005563 PGSC0003DMG400005572
PGSC0003DMG400005573 PGSC0003DMG400005608 PGSC0003DMG400005609 PGSC0003DMG400005611 PGSC0003DMG400005612 PGSC0003DMG400005613 PGSC0003DMG400005619 PGSC0003DMG400005620 PGSC0003DMG400005625 PGSC0003DMG400005626 PGSC0003DMG400005627 PGSC0003DMG400005628 PGSC0003DMG400005631 PGSC0003DMG400005644 PGSC0003DMG400005645 PGSC0003DMG400005652 PGSC0003DMG400005654 PGSC0003DMG400005655 PGSC0003DMG400005657 PGSC0003DMG400005694 PGSC0003DMG400005696 PGSC0003DMG400005697 PGSC0003DMG400005702 PGSC0003DMG400005703 PGSC0003DMG400005735
PGSC0003DMG400005736 PGSC0003DMG400005741 PGSC0003DMG400005743 PGSC0003DMG400005744 PGSC0003DMG400005746 PGSC0003DMG400005747 PGSC0003DMG400005754 PGSC0003DMG400005756 PGSC0003DMG400005758 PGSC0003DMG400005774 PGSC0003DMG400005777 PGSC0003DMG400005780 PGSC0003DMG400005783 PGSC0003DMG400005792 PGSC0003DMG400005803 PGSC0003DMG400005804 PGSC0003DMG400005807 PGSC0003DMG400005808 PGSC0003DMG400005810 PGSC0003DMG400005822 PGSC0003DMG400005826 PGSC0003DMG400005834 PGSC0003DMG400005837 PGSC0003DMG400005839 PGSC0003DMG400005849
PGSC0003DMG400005857 PGSC0003DMG400005858 PGSC0003DMG400005861 PGSC0003DMG400005865 PGSC0003DMG400005866 PGSC0003DMG400005869 PGSC0003DMG400005872 PGSC0003DMG400005873 PGSC0003DMG400005886 PGSC0003DMG400005893 PGSC0003DMG400005898 PGSC0003DMG400005899 PGSC0003DMG400005902 PGSC0003DMG400005909 PGSC0003DMG400005913 PGSC0003DMG400005915 PGSC0003DMG400005924 PGSC0003DMG400005928 PGSC0003DMG400005929 PGSC0003DMG400005936 PGSC0003DMG400005939 PGSC0003DMG400005947 PGSC0003DMG400005960 PGSC0003DMG400005961 PGSC0003DMG400005965
PGSC0003DMG400005972 PGSC0003DMG400005973 PGSC0003DMG400005974 PGSC0003DMG400005975 PGSC0003DMG400005977 PGSC0003DMG400005981 PGSC0003DMG400005984 PGSC0003DMG400005992 PGSC0003DMG400005994 PGSC0003DMG400006004 PGSC0003DMG400006008 PGSC0003DMG400006017 PGSC0003DMG400006019 PGSC0003DMG400006020 PGSC0003DMG400006038 PGSC0003DMG400006047 PGSC0003DMG400006078 PGSC0003DMG400006081 PGSC0003DMG400006086 PGSC0003DMG400006093 PGSC0003DMG400006094 PGSC0003DMG400006098 PGSC0003DMG400006104 PGSC0003DMG400006108 PGSC0003DMG400006110
PGSC0003DMG400006118 PGSC0003DMG400006122 PGSC0003DMG400006123 PGSC0003DMG400006125 PGSC0003DMG400006129 PGSC0003DMG400006132 PGSC0003DMG400006133 PGSC0003DMG400006140 PGSC0003DMG400006141 PGSC0003DMG400006142 PGSC0003DMG400006148 PGSC0003DMG400006149 PGSC0003DMG400006155 PGSC0003DMG400006162 PGSC0003DMG400006163 PGSC0003DMG400006166 PGSC0003DMG400006171 PGSC0003DMG400006180 PGSC0003DMG400006186 PGSC0003DMG400006187 PGSC0003DMG400006191 PGSC0003DMG400006198 PGSC0003DMG400006202 PGSC0003DMG400006207 PGSC0003DMG400006217
PGSC0003DMG400006218 PGSC0003DMG400006220 PGSC0003DMG400006225 PGSC0003DMG400006230 PGSC0003DMG400006243 PGSC0003DMG400006262 PGSC0003DMG400006265 PGSC0003DMG400006271 PGSC0003DMG400006292 PGSC0003DMG400006296 PGSC0003DMG400006297 PGSC0003DMG400006301 PGSC0003DMG400006309 PGSC0003DMG400006310 PGSC0003DMG400006311 PGSC0003DMG400006317 PGSC0003DMG400006318 PGSC0003DMG400006324 PGSC0003DMG400006337 PGSC0003DMG400006344 PGSC0003DMG400006354 PGSC0003DMG400006355 PGSC0003DMG400006362 PGSC0003DMG400006363 PGSC0003DMG400006364
PGSC0003DMG400006368 PGSC0003DMG400006370 PGSC0003DMG400006389 PGSC0003DMG400006393 PGSC0003DMG400006394 PGSC0003DMG400006403 PGSC0003DMG400006410 PGSC0003DMG400006427 PGSC0003DMG400006429 PGSC0003DMG400006431 PGSC0003DMG400006433 PGSC0003DMG400006434 PGSC0003DMG400006441 PGSC0003DMG400006442 PGSC0003DMG400006443 PGSC0003DMG400006453 PGSC0003DMG400006455 PGSC0003DMG400006458 PGSC0003DMG400006459 PGSC0003DMG400006464 PGSC0003DMG400006466 PGSC0003DMG400006468 PGSC0003DMG400006473 PGSC0003DMG400006481 PGSC0003DMG400006482
PGSC0003DMG400006486 PGSC0003DMG400006487 PGSC0003DMG400006490 PGSC0003DMG400006493 PGSC0003DMG400006499 PGSC0003DMG400006504 PGSC0003DMG400006505 PGSC0003DMG400006534 PGSC0003DMG400006535 PGSC0003DMG400006537 PGSC0003DMG400006556 PGSC0003DMG400006573 PGSC0003DMG400006589 PGSC0003DMG400006602 PGSC0003DMG400006617 PGSC0003DMG400006621 PGSC0003DMG400006627 PGSC0003DMG400006633 PGSC0003DMG400006635 PGSC0003DMG400006639 PGSC0003DMG400006640 PGSC0003DMG400006642 PGSC0003DMG400006647 PGSC0003DMG400006659 PGSC0003DMG400006660
PGSC0003DMG400006663 PGSC0003DMG400006711 PGSC0003DMG400006725 PGSC0003DMG400006746 PGSC0003DMG400006757 PGSC0003DMG400006758 PGSC0003DMG400006781 PGSC0003DMG400006788 PGSC0003DMG400006790 PGSC0003DMG400006794 PGSC0003DMG400006795 PGSC0003DMG400006796 PGSC0003DMG400006801 PGSC0003DMG400006802 PGSC0003DMG400006811 PGSC0003DMG400006812 PGSC0003DMG400006821 PGSC0003DMG400006832 PGSC0003DMG400006834 PGSC0003DMG400006835 PGSC0003DMG400006837 PGSC0003DMG400006840 PGSC0003DMG400006854 PGSC0003DMG400006857 PGSC0003DMG400006858
PGSC0003DMG400006862 PGSC0003DMG400006868 PGSC0003DMG400006878 PGSC0003DMG400006890 PGSC0003DMG400006892 PGSC0003DMG400006893 PGSC0003DMG400006896 PGSC0003DMG400006898 PGSC0003DMG400006899 PGSC0003DMG400006907 PGSC0003DMG400006910 PGSC0003DMG400006912 PGSC0003DMG400006920 PGSC0003DMG400006930 PGSC0003DMG400006936 PGSC0003DMG400006941 PGSC0003DMG400006957 PGSC0003DMG400006960 PGSC0003DMG400006965 PGSC0003DMG400006967 PGSC0003DMG400006970 PGSC0003DMG400006972 PGSC0003DMG400006977 PGSC0003DMG400006989 PGSC0003DMG400006990
PGSC0003DMG400006995 PGSC0003DMG400006996 PGSC0003DMG400007002 PGSC0003DMG400007003 PGSC0003DMG400007004 PGSC0003DMG400007011 PGSC0003DMG400007012 PGSC0003DMG400007015 PGSC0003DMG400007022 PGSC0003DMG400007026 PGSC0003DMG400007029 PGSC0003DMG400007040 PGSC0003DMG400007047 PGSC0003DMG400007051 PGSC0003DMG400007057 PGSC0003DMG400007062 PGSC0003DMG400007068 PGSC0003DMG400007069 PGSC0003DMG400007073 PGSC0003DMG400007074 PGSC0003DMG400007083 PGSC0003DMG400007085 PGSC0003DMG400007086 PGSC0003DMG400007090 PGSC0003DMG400007094
PGSC0003DMG400007110 PGSC0003DMG400007113 PGSC0003DMG400007114 PGSC0003DMG400007116 PGSC0003DMG400007122 PGSC0003DMG400007124 PGSC0003DMG400007129 PGSC0003DMG400007130 PGSC0003DMG400007137 PGSC0003DMG400007140 PGSC0003DMG400007144 PGSC0003DMG400007148 PGSC0003DMG400007150 PGSC0003DMG400007158 PGSC0003DMG400007170 PGSC0003DMG400007174 PGSC0003DMG400007182 PGSC0003DMG400007192 PGSC0003DMG400007199 PGSC0003DMG400007205 PGSC0003DMG400007208 PGSC0003DMG400007225 PGSC0003DMG400007231 PGSC0003DMG400007236 PGSC0003DMG400007247
PGSC0003DMG400007258 PGSC0003DMG400007268 PGSC0003DMG400007276 PGSC0003DMG400007278 PGSC0003DMG400007284 PGSC0003DMG400007288 PGSC0003DMG400007291 PGSC0003DMG400007292 PGSC0003DMG400007293 PGSC0003DMG400007296 PGSC0003DMG400007303 PGSC0003DMG400007304 PGSC0003DMG400007305 PGSC0003DMG400007306 PGSC0003DMG400007316 PGSC0003DMG400007319 PGSC0003DMG400007323 PGSC0003DMG400007324 PGSC0003DMG400007328 PGSC0003DMG400007329 PGSC0003DMG400007335 PGSC0003DMG400007339 PGSC0003DMG400007343 PGSC0003DMG400007350 PGSC0003DMG400007354
